# Xylene degradation - Paraflavitalea soli
KEGG pathway pseg00622
Organism: Paraflavitalea soli (Prokaryotes > Bacteria > Bacteroidota > Paraflavitalea)
Projected from a reference pathway through KEGG orthologs, so not all of it need apply to this organism.
Class: Metabolism > Xenobiotics biodegradation and metabolism

## Reactions
- 4-Methylcatechol => 2-Hydroxy-5-methyl-cis,cis-muconic semialdehyde. 4-Methylcatechol + Oxygen <=> 2-Hydroxy-5-methyl-cis,cis-muconic semialdehyde (R05295, EC 1.13.11.2). Catalysed by catechol 2,3-dioxygenase: D3H65_13840.
- 2-Hydroxy-5-methyl-cis,cis-muconate <=> 2-Oxo-5-methyl-cis-muconate (R05389, EC 5.3.2.6). Catalysed by 4-oxalocrotonate tautomerase: D3H65_01510.
- 2,3-Dihydroxytoluene => 2-Hydroxy-6-keto-2,4-heptadienoate. 2,3-Dihydroxytoluene + Oxygen <=> 2-Hydroxy-6-keto-2,4-heptadienoate (R04089, EC 1.13.11.2). Catalysed by catechol 2,3-dioxygenase: D3H65_13840.
